# Fanconi anemia pathway - Embiotoca jacksoni (black perch)
KEGG pathway eja03460
Organism: Embiotoca jacksoni (black perch) (Eukaryotes > Animals > Fishes > other Teleostei)
Genes are placed on KEGG's reference pathway by orthology. The organism may not use every step.
Class: Genetic Information Processing > Replication and repair

## Interactions and regulation (reference wiring, genes placed by orthology)
* Key: -> activation, -| inhibition, => induced expression, =| repressed expression, --- binding, -+- dissociation, ..> indirect effect, -/- lost interaction, ... state change.
* The complex of atrip + atr phosphorylates fancm, fancg and fanci
* fancm --- faap24; cenps/cenpx
* faap24 --- telo2
* telo2 -> atr
* atr phosphorylates 138201932 [BRCA1]
* the complex of usp1 + 138207268 [WDR48] -| fancl
* The complex of fancm + fancg + fancl + faap100 + ube2t + cenps/cenpx + fancc + faap24 + hes4/hes1/138192242 [HES1] + fance + fancf ubiquitinates fanci and fancd2
* fancd2 -> brca2; fan1
* fan1 -> the complex of mlh1 + pms2
* the complex of blm + rmi1 + rmi2 + top3b/top3a --- fancm; rpa1 group (rpa1, rpa2, rpa3, 138196311 [RFA1], 138214759 [RFA2])
* brip1 --- the complex of palb2 + brca2
* brip1 -> the complex of mlh1 + pms2
* the complex of palb2 + brca2 -> 138215546 [RAD51L2]

## Genes
* rev3l (138205688): (RefSeq) DNA polymerase zeta catalytic subunit isoform X1 [K02350; EC 2.7.7.7]
* top3b (138195703): (RefSeq) DNA topoisomerase 3-beta-1 [K03165; EC 5.6.2.1]
* top3a (138198264): (RefSeq) DNA topoisomerase 3-alpha [K03165; EC 5.6.2.1]
* polh (138192508): (RefSeq) DNA polymerase eta isoform X1 [K03509; EC 2.7.7.7]
* poli (138215856): (RefSeq) DNA polymerase iota [K03510; EC 2.7.7.7]
* polk (138192021): (RefSeq) DNA polymerase kappa isoform X1 [K03511; EC 2.7.7.7]
* rev1 (138201049): DNA repair protein REV1 [K03515; EC 2.7.7.-]
* 138192242: hairy and enhancer of split 1 [K06054]
* hes4 (138193409): hairy and enhancer of split 1 [K06054]
* hes1 (138200618): hairy and enhancer of split 1 [K06054]
* atr (138200160): (RefSeq) serine\/threonine-protein kinase ATR [K06640; EC 2.7.11.1]
* 138196311: replication factor A1 [K07466]
* rpa1 (138205296): replication factor A1 [K07466]
* mlh1 (138195577): DNA mismatch repair protein MLH1 [K08734]
* brca2 (138205365): breast cancer 2 susceptibility protein [K08775]
* mus81 (138211952): crossover junction endonuclease MUS81 [K08991; EC 3.1.22.-]
* slx4 (138208830): structure-specific endonuclease subunit SLX4 (BTB/POZ domain-containing protein 12) [K10484]
* 138201932: breast cancer type 1 susceptibility protein homolog [K10605; EC 2.3.2.27]
* fancl (138213568): (RefSeq) E3 ubiquitin-protein ligase FANCL isoform X1 [K10606; EC 2.3.2.27]
* rpa2 (138193937): replication factor A2 [K10739]
* 138214759: replication factor A2 [K10739]
* rpa3 (138214452): replication factor A3 [K10740]
* ercc4 (138202200): DNA excision repair protein ERCC-4 [K10848; EC 3.1.-.-]
* ercc1 (138201274): DNA excision repair protein ERCC-1 [K10849]
* pms2 (138202166): DNA mismatch repair protein PMS2 [K10858]
* 138215546: RAD51-like protein 2 [K10870]
* fancc (138215808): fanconi anemia group C protein [K10890]
* fancd2 (138200972): fanconi anemia group D2 protein [K10891]
* fance (138193389): fanconi anemia group E protein [K10892]
* fancf (138206542): fanconi anemia group F protein [K10893]
* fancg (138191751): fanconi anemia group G protein [K10894]
* fanci (138206060): fanconi anemia group I protein [K10895]
* fancm (138200020): fanconi anemia group M protein [K10896]
* palb2 (138209330): partner and localizer of BRCA2 [K10897]
* faap24 (138206132): fanconi anemia-associated protein [K10898]
* blm (138206733): (RefSeq) recQ-like DNA helicase BLM isoform X1 [K10901; EC 5.6.2.4]
* atrip (138198503): ATR interacting protein [K10905]
* rmi1 (138191930): RecQ-mediated genome instability protein 1 [K10990]
* faap100 (138202154): fanconi anemia core complex 100 kDa subunit [K10993]
* telo2 (138202074): telomere length regulation protein [K11137]
* cenps (138195585): centromere protein S [K11511]
* usp1 (138200454): (RefSeq) ubiquitin carboxyl-terminal hydrolase 1 isoform X1 [K11832; EC 3.4.19.12]
* ube2t (138193495): (RefSeq) ubiquitin-conjugating enzyme E2 T [K13960; EC 2.3.2.23]
* slx1b (138215593): structure-specific endonuclease subunit SLX1 [K15078; EC 3.6.1.-]
* cenpx (138197657): centromere protein X [K15360]
* 138207268: WD repeat-containing protein 48 [K15361]
* brip1 (138208566): (RefSeq) Fanconi anemia group J protein isoform X1 [K15362; EC 5.6.2.3]
* fan1 (138205742): (RefSeq) fanconi-associated nuclease 1 [K15363; EC 3.1.21.-, 3.1.4.1]
* rmi2 (138197814): RecQ-mediated genome instability protein 2 [K15365]
* poln (138210656): (RefSeq) DNA polymerase nu [K16618; EC 2.7.7.7]
